A KEGG organism pathway
Organism: Algirhabdus cladophorae (Prokaryotes > Bacteria > Alphaproteobacteria > Algirhabdus)
Genes are placed on KEGG's reference pathway by orthology. The organism may not use every step.
Only part of this genome's gene assignments is listed here.

Reaction sequence 1:
(1) L-Serine <=> O-Acetyl-L-serine. L-Serine + Acetyl-CoA <=> O-Acetyl-L-serine + CoA (R00586, EC 2.3.1.30). Catalysed by serine O-acetyltransferase: cysE (ACIRQ6_08740).
(2) O-Acetyl-L-serine + Hydrogen sulfide => L-Cysteine. O-Acetyl-L-serine + Hydrogen sulfide <=> L-Cysteine + Acetate (R00897, EC 2.5.1.47). Catalysed by cysteine synthase: ACIRQ6_07305.

Reaction sequence 2 (genes listed for only part of it):
(1) L-Methionine => S-Adenosyl-L-methionine. Orthophosphate + Diphosphate + S-Adenosyl-L-methionine <=> ATP + L-Methionine + H2O (R00177, EC 2.5.1.6). Catalysed by S-adenosylmethionine synthetase: metK (ACIRQ6_12900).
(2) S-Adenosyl-L-methionine => S-Adenosyl-L-homocysteine. Reaction R04858.
(3) S-Adenosyl-L-homocysteine => L-Homocysteine. S-Adenosyl-L-homocysteine + H2O <=> Adenosine + L-Homocysteine (R00192, EC 3.13.2.1). Catalysed by adenosylhomocysteinase: ahcY (ACIRQ6_16805).
(4) L-Serine + L-Homocysteine => L-Cystathionine. Reaction R01290.

Further reactions:
  5'-Methylthioadenosine => S-Methyl-5-thio-D-ribose 1-phosphate. 5'-Methylthioadenosine + Orthophosphate <=> Adenine + S-Methyl-5-thio-D-ribose 1-phosphate (R01402, EC 2.4.2.28). Catalysed by 5'-methylthioadenosine phosphorylase: ACIRQ6_13145; purine-nucleoside/S-methyl-5'-thioadenosine phosphorylase / adenosine deaminase: pgeF (ACIRQ6_03835).
  L-Homoserine <=> O-Succinyl-L-homoserine. Succinyl-CoA + L-Homoserine <=> CoA + O-Succinyl-L-homoserine (R01777, EC 2.3.1.46). Catalysed by homoserine O-succinyltransferase/O-acetyltransferase: metA (ACIRQ6_08150).
  L-Homoserine => O-Acetyl-L-homoserine. Acetyl-CoA + L-Homoserine <=> CoA + O-Acetyl-L-homoserine (R01776, EC 2.3.1.31). Catalysed by homoserine O-succinyltransferase/O-acetyltransferase: metA.
  O-Succinyl-L-homoserine => L-Homocysteine. O-Succinyl-L-homoserine + Hydrogen sulfide <=> L-Homocysteine + Succinate (R01288, EC 2.5.1.-). Catalysed by O-succinylhomoserine sulfhydrylase: metZ (ACIRQ6_11740).
  Mercaptopyruvate => Pyruvate. Mercaptopyruvate + Thioredoxin <=> Hydrogen sulfide + Pyruvate + Thioredoxin disulfide (R03105, EC 2.8.1.2). Catalysed by thiosulfate/3-mercaptopyruvate sulfurtransferase: sseA (ACIRQ6_15535).
  3-Phosphonooxypyruvate <=> 3-Phospho-D-glycerate. 3-Phospho-D-glycerate + NAD+ <=> 3-Phosphonooxypyruvate + NADH + H+ (R01513, EC 1.1.1.95). Catalysed by D-3-phosphoglycerate dehydrogenase / 2-oxoglutarate reductase: serA (ACIRQ6_16300).
  O-Phospho-L-serine => L-Cysteine. O-Phospho-L-serine + Hydrogen sulfide <=> L-Cysteine + Orthophosphate (R07274, EC 2.5.1.47). Catalysed by cysteine synthase: ACIRQ6_07305.
  (2R)-3-Sulfolactate <=> 3-Sulfopyruvate. (2R)-3-Sulfolactate + NAD+ <=> 3-Sulfopyruvate + NADH + H+ (R07136, EC 1.1.1.37). Catalysed by malate dehydrogenase: mdh (ACIRQ6_03175).

This pathway is Cysteine and methionine metabolism - Algirhabdus cladophorae.
KEGG pathway acld00270
Class: Metabolism > Amino acid metabolism

Cysteine and methionine are sulfur-containing amino acids. Cysteine is synthesized from serine through different pathways in different organism groups. In bacteria and plants, cysteine is converted from serine (via acetylserine) by transfer of hydrogen sulfide. In animals, methionine-derived homocysteine is used as sulfur source and its condensation product with serine (cystathionine) is converted to cysteine. Cysteine is metabolized to pyruvate in multiple routes. Methionine is an essential amino acid, which animals cannot synthesize. In bacteria and plants, methionine is synthesized from aspartate. S-Adenosylmethionine (SAM), synthesized from methionine and ATP, is a methyl group donor in many important transfer reactions including DNA methylation for regulation of gene expression. SAM may also be used to regenerate methionine in the methionine salvage pathway.

Modules complete in this genome:
  Cysteine biosynthesis, serine => cysteine (M00021)
